Coenzyme A biosynthesis in Clostridium oryzae

Class: Cofactor biosynthesis. Proteins placed by automatic annotation (unreviewed entries).

Sub-pathway: CoA from (R)-pantothenate
Step 1 of 5: pantothenate kinase (EC 2.7.1.33). Genes: coaX (CLORY_24590, A0A1V4IMJ6)
  (R)-pantothenate + ATP = (R)-4'-phosphopantothenate + ADP + H(+) [RHEA:16373]
Step 3 of 5: phosphopantothenoylcysteine decarboxylase (EC 4.1.1.36); phosphopantothenate--cysteine ligase (CTP) (EC 6.3.2.5). Genes: coaBC (CLORY_20590, A0A1V4IPB7)
  N-[(R)-4-phosphopantothenoyl]-L-cysteine + H(+) = (R)-4'-phosphopantetheine + CO2 [RHEA:16793]
  (R)-4'-phosphopantothenate + L-cysteine + CTP = N-[(R)-4-phosphopantothenoyl]-L-cysteine + CMP + diphosphate + H(+) [RHEA:19397]
Step 4 of 5: pantetheine-phosphate adenylyltransferase (EC 2.7.7.3). Genes: coaD (CLORY_20740, A0A1V4INZ9)
  (R)-4'-phosphopantetheine + ATP + H(+) = 3'-dephospho-CoA + diphosphate [RHEA:19801]
Step 5 of 5: dephospho-CoA kinase (EC 2.7.1.24). Genes: coaE (CLORY_09230, A0A1V4IV91)
  3'-dephospho-CoA + ATP = ADP + CoA + H(+) [RHEA:18245]
